Ergothioneine biosynthesis in Micromonospora rosaria

Class: Amino-acid biosynthesis. Proteins placed by automatic annotation (unreviewed entries).

Member: glutamate--cysteine ligase (EC 6.3.2.2). Genes: egtA (AWW66_30650, A0A136PIP9)
  L-cysteine + L-glutamate + ATP = gamma-L-glutamyl-L-cysteine + ADP + phosphate + H(+) [RHEA:13285]
Member: L-histidine N(alpha)-methyltransferase (EC 2.1.1.44). Genes: egtD (AWW66_30635, A0A136PIP6)
  L-histidine + 3 S-adenosyl-L-methionine = hercynine + 3 S-adenosyl-L-homocysteine + 3 H(+) [RHEA:38471]
Member: gamma-glutamyl hercynylcysteine S-oxide synthase (EC 1.14.99.50). Genes: egtB (AWW66_30645, A0A136PIR0)
  gamma-L-glutamyl-L-cysteine + hercynine + O2 = gamma-L-glutamyl-hercynylcysteine S-oxide + H2O [RHEA:42672]
Member: gamma-glutamyl hercynylcysteine S-oxide hydrolase (EC 3.5.1.118). Genes: egtC (AWW66_30640, A0A136PIV5)
  gamma-L-glutamyl-hercynylcysteine S-oxide + H2O = S-(hercyn-2-yl)-L-cysteine S-oxide + L-glutamate [RHEA:42684]
